# Secondary metabolism > terpenoids > isoprenyl diphosphate biosynthesis > geranyl diphosphate synthase complex > regulatory subunit SSU/IDS12

Organism: Helianthus annuus
Source: MapMan bin assignment (PLAZA 5.0)

Genes assigned to this bin (2):
- HanXRQChr08g0211611
- HanXRQChr10g0297371

Identifier: 9.1.3.1.2
Parent bin: Secondary metabolism > terpenoids > isoprenyl diphosphate biosynthesis > geranyl diphosphate synthase complex
